Pyrimidine metabolism in unclassified Oscillospiraceae (metagenomic species pangenome msp_1096)
Subsystem of Gut microbiome atlas model msp_1096, a genome-scale metabolic model of unclassified Oscillospiraceae (metagenomic species pangenome msp_1096). It holds 44 reactions.
The model file names no subsystems; reactions are grouped by the subsystem or pathway that their identifiers have in BiGG, VMH, KEGG or MetaCyc, so a group may be only a fragment of its pathway.

reaction | equation | compartment | EC | gene rule | PMID
Cytidine-5'-monophosphate phosphohydrolase | H2O + CMP -> Phosphate + H+ + Cytidine | cytosol | 3.1.3.5, 3.1.3.5 | - | -
ATP:cytidine 5'-phosphotransferase | ATP + Cytidine -> ADP + CMP | cytosol | 2.7.1.48 | - | -
UTP:cytidine 5'-phosphotransferase | UTP + Cytidine -> UDP + CMP | cytosol | 2.7.1.48 | - | -
GTP:cytidine 5'-phosphotransferase | GTP + Cytidine -> GDP + CMP | cytosol | 2.7.1.48 | - | -
ITP:cytidine 5'-phosphotransferase | ITP + Cytidine -> CMP + IDP | cytosol | 2.7.1.48 | - | -
Cytidine aminohydrolase | H2O + H+ + Cytidine -> NH3 + Uridine | cytosol | 3.5.4.5 | - | -
ATP:uridine 5'-phosphotransferase | ATP + Uridine -> ADP + UMP | cytosol | 2.7.1.48 | - | -
ATP:nucleoside-phosphate phosphotransferase | ATP + UMP <-> ADP + UDP | cytosol | 2.7.4.4, 2.7.4.14, 2.7.4.22, 2.7.4.- | - | -
Uridine 5'-monophosphate phosphohydrolase | H2O + UMP -> Phosphate + H+ + Uridine | cytosol | 3.1.3.5, 3.1.3.5 | - | -
UTP:uridine 5'-phosphotransferase | UTP + Uridine -> UDP + UMP | cytosol | 2.7.1.48 | - | -
Orotidine-5'-phosphate carboxy-lyase | H+ + Orotidylic acid <-> CO2 + UMP | cytosol | 4.1.1.23 | - | -
GTP:uridine 5'-phosphotransferase | GTP + Uridine -> GDP + UMP | cytosol | 2.7.1.48 | - | -
ITP:uridine 5'-phosphotransferase | ITP + Uridine -> IDP + UMP | cytosol | 2.7.1.48 | - | -
Uridine ribohydrolase | H2O + Uridine <-> Uracil + D-Ribose | cytosol | 3.2.2.3, 3.2.2.8 | - | -
UMP:pyrophosphate phosphoribosyltransferase | Uracil + PRPP -> PPi + UMP | cytosol | 2.4.2.9 | - | -
5,6-Dihydrouracil:NAD+ oxidoreductase | NADH + H+ + Uracil -> NAD + Hydrouracil | cytosol | 1.3.1.1 | - | -
5,6-Dihydrouracil amidohydrolase | H2O + Hydrouracil -> H+ + 3-Ureidopropanoate | cytosol | 3.5.2.2 | - | -
Uridine:orthophosphate ribosyltransferase | Phosphate + H+ + Uridine <-> Uracil + Ribose 1-phosphate | cytosol | 2.4.2.2, 2.4.2.3 | - | -
deoxyuridine:orthophosphate 2-deoxy-D-ribosyltransferase | Phosphate + H+ + Deoxyuridine <-> Uracil + deoxyribose-1-phosphate | cytosol | 2.4.2.1, 2.4.2.4, 2.4.2.23, 2.4.2.2 | - | -
dGTP:uridine 5'-phosphotransferase | dGTP + Uridine -> UMP + dGDP | cytosol | 2.7.1.48 | - | -
dUTP:uridine 5'-phosphotransferase | Uridine + dUTP -> UMP + dUDP | cytosol | 2.7.1.48 | - | -
ATP:dTMP phosphotransferase | ATP + dUMP <-> ADP + dUDP | cytosol | 2.7.4.4, 2.7.4.9 | - | -
dGTP:cytidine 5'-phosphotransferase | dGTP + Cytidine -> CMP + dGDP | cytosol | 2.7.1.48 | - | -
dUTP:cytidine 5'-phosphotransferase | dUTP + Cytidine -> CMP + dUDP | cytosol | 2.7.1.48 | - | -
ATP:CMP phosphotransferase | ATP + CMP <-> ADP + CDP | cytosol | 2.7.4.14 | - | -
UTP:ammonia ligase(ADP-forming) | ATP + NH3 + UTP <-> ADP + Phosphate + CTP + 2 H+ | cytosol | 6.3.4.2 | - | -
UTP:ammonia ligase(ADP-forming) | H2O + ATP + L-Glutamine + UTP -> ADP + Phosphate + L-Glutamate + CTP + 2 H+ | cytosol | 6.3.4.2 | - | -
Carbon-dioxide:L-glutamine amido-ligase (ADP-forming, | H2O + 2 ATP + L-Glutamine + H2CO3 -> 2 ADP + Phosphate + L-Glutamate + H+ + Carbamoylphosphate | cytosol | 6.3.5.5 | - | -
Orotidine-5'-phosphate:pyrophosphate phosphoribosyltransferase | PRPP + Orotate -> PPi + Orotidylic acid | cytosol | 2.4.2.10 | - | -
(S)-Dihydroorotate amidohydrolase | H2O + S-Dihydroorotate <-> H+ + N-Carbamoyl-L-aspartate | cytosol | 3.5.2.3 | - | -
ATP:dTMP phosphotransferase | ATP + dTMP <-> ADP + dTDP | cytosol | 2.7.4.12, 2.7.4.9 | - | -
Deoxycytidine aminohydrolase | H2O + H+ + Deoxycytidine -> NH3 + Deoxyuridine | cytosol | 3.5.4.14, 3.5.4.5 | - | -
ATP:deoxyuridine 5'-phosphotransferase | ATP + Deoxyuridine -> ADP + dUMP | cytosol | 2.7.1.21 | - | -
5'-nucleotidase (dUMP) | H2O + dUMP -> Phosphate + H+ + Deoxyuridine | cytosol | 3.1.3.5, 3.1.3.5 | - | -
ATP:pseudouridine 5'-phosphotransferase | ATP + Pseudouridine -> ADP + Pseudouridine 5'-phosphate | cytosol | 2.7.1.83 | - | -
2',3'-Cyclic UMP 3'-nucleotidohydrolase | H2O + 2',3'-Cyclic UMP -> 3'-UMP | cytosol | 3.1.4.16 | - | -
Uridine 3'-monophosphate phosphohydrolase | H2O + 3'-UMP -> Phosphate + H+ + Uridine | cytosol | 3.1.3.6 | - | -
2',3'-Cyclic CMP 3'-nucleotidohydrolase | H2O + 2',3'-Cyclic CMP -> 3'-CMP | cytosol | 3.1.4.16 | - | -
Cytidine 3'-phosphate phosphohydrolase | H2O + 3'-CMP -> Phosphate + H+ + Cytidine | cytosol | 3.1.3.6 | - | -
Ribonucleotide reductase: UTP | UTP + trdrd -> H2O + dUTP + trdox | cytosol | 1.17.4.2 | - | -
dUTP nucleotidohydrolase | H2O + dUTP -> PPi + dUMP | cytosol | 3.6.1.19, 3.6.1.23 | - | -
Nucleoside:purine(pyrimidine) deoxy-D-ribosyltransferase | Thymidine + Base <-> Thymine + 2-Deoxy-D-ribosyl-base | cytosol | 2.4.2.6 | - | -
5,6-Dihydrothymine:NAD+ oxidoreductase | NADH + H+ + Thymine -> NAD + Dihydrothymine | cytosol | 1.3.1.1 | - | -
5,6-Dihydrothymine amidohydrolase | H2O + Dihydrothymine -> H+ + 3-Ureidoisobutyrate | cytosol | 3.5.2.2 | - | -